# Amino acid metabolism > biosynthesis > aspartate family > aspartate-derived amino acids > methionine > salvage pathway > methylthioadenosine nucleosidase (MTN)

Organism: Quercus lobata
Source: MapMan bin assignment (PLAZA 5.0)

Genes assigned to this bin (1):
- LOC115967314 (5'-methylthioadenosine/S-adenosylhomocysteine nucleosidase 2-like)

Identifier: 4.1.2.2.6.4.1
Parent bin: Amino acid metabolism > biosynthesis > aspartate family > aspartate-derived amino acids > methionine > salvage pathway
